One subsystem of EMBL GEMs Nitrosomonas ureae Nm10, a genome-scale metabolic model of Nitrosomonas ureae Nm10: 8 reactions and 6 genes.
The model file names no subsystems; reactions are grouped by the subsystem or pathway that their identifiers have in BiGG, VMH, KEGG or MetaCyc, so a group may be only a fragment of its pathway.

1. Glucose 6-phosphate dehydrogenase, EC 1.1.1.49
   D-Glucose 6-phosphate + Nicotinamide adenine dinucleotide phosphate <=> 6-phospho-D-glucono-1,5-lactone + H+ + Nicotinamide adenine dinucleotide phosphate - reduced  (cytosol)

2. 6-phosphogluconolactonase, EC 3.1.1.31
   6-phospho-D-glucono-1,5-lactone + H2O => 6-Phospho-D-gluconate + H+  (cytosol)
   Genes: WP_082632984.1

3. Ribose-5-phosphate isomerase, EC 5.3.1.6
   Alpha-D-Ribose 5-phosphate <=> D-Ribulose 5-phosphate  (cytosol)
   Genes: WP_062558361.1

4. Ribulose 5-phosphate 3-epimerase, EC 5.1.3.1
   D-Ribulose 5-phosphate <=> D-Xylulose 5-phosphate  (cytosol)
   Genes: WP_062558010.1

5. Transketolase, EC 2.2.1.1
   Alpha-D-Ribose 5-phosphate + D-Xylulose 5-phosphate <=> Glyceraldehyde 3-phosphate + Sedoheptulose 7-phosphate  (cytosol)
   Genes: WP_062558366.1

6. Transketolase, EC 2.2.1.1
   D-Erythrose 4-phosphate + D-Xylulose 5-phosphate <=> D-Fructose 6-phosphate + Glyceraldehyde 3-phosphate  (cytosol)
   Genes: WP_062558366.1

7. Phosphofructokinase (s7p), EC 2.7.1.11
   ATP + Sedoheptulose 7-phosphate => ADP + H+ + Sedoheptulose 1,7-bisphosphate  (cytosol)
   Genes: WP_062558476.1

8. Sedoheptulose 1,7-bisphosphate D-glyceraldehyde-3-phosphate-lyase, EC 4.1.2.13
   Sedoheptulose 1,7-bisphosphate <=> Dihydroxyacetone phosphate + D-Erythrose 4-phosphate  (cytosol)
   Genes: WP_062558362.1

Genes: WP_062558362.1, WP_062558476.1, WP_082632984.1, WP_062558010.1, WP_062558361.1, WP_062558366.1

Subsystem: Pentose phosphate pathway